Ligand: Gdf1
Organism: Rattus norvegicus

Receptors in cell-cell communication lists:
1. Acvr1b (Activin receptor type-1B): listed by ConnectomeDB2025; inferred from the human pair; PMID 17936261
2. Acvr2a (Activin receptor type-2A): listed by ConnectomeDB2025; inferred from the human pair; PMID 17936261
3. Acvr2b (Activin receptor type-2B): listed by ConnectomeDB2025; inferred from the human pair; PMID 17936261